DNA replication in Ureibacillus manganicus DSM 26584

Class: Genetic information processing. Proteins placed by automatic annotation (unreviewed entries).

Member: ribonucleoside-diphosphate reductase (EC 1.17.4.1). Genes: CD29_02690 (A0A0A3I6F1), CD29_02695 (A0A0A3IA09)
  a 2'-deoxyribonucleoside 5'-diphosphate + [thioredoxin]-disulfide + H2O = a ribonucleoside 5'-diphosphate + [thioredoxin]-dithiol [RHEA:23252]
